Organism: Hydrocarboniclastica marina soil36-7, genome GCF_004851605.1 (Gammaproteobacteria); 11 of 12 orthologous groups of one pathway present.

- MetL1, Aspartate kinase (COG0527; EC 2.7.2.4): soil367_RS00485 (WP_136545873.1, 477 aa), soil367_RS10455 (WP_136549054.1, 413 aa)
  L-aspartate + ATP = 4-phospho-L-aspartate + ADP
- Asd, Aspartate-semialdehyde dehydrogenase (COG0136; EC 1.2.1.11): soil367_RS09790 (WP_136548932.1, 371 aa)
  L-aspartate 4-semialdehyde + phosphate + NADP(+) = 4-phospho-L-aspartate + NADPH + H(+)
- DapA, 4-hydroxy-tetrahydrodipicolinate synthase (COG0329; EC 4.3.3.7): soil367_RS07735 (WP_136548513.1, 291 aa)
  L-aspartate 4-semialdehyde + pyruvate = (2S,4S)-4-hydroxy-2,3,4,5-tetrahydrodipicolinate + H2O + H(+)
- DapB, 4-hydroxy-tetrahydrodipicolinate reductase (COG0289; EC 1.17.1.8): soil367_RS13605 (WP_136549609.1, 270 aa)
  (1) (S)-2,3,4,5-tetrahydrodipicolinate + NAD(+) + H2O = (2S,4S)-4-hydroxy-2,3,4,5-tetrahydrodipicolinate + NADH + H(+). (2) (S)-2,3,4,5-tetrahydrodipicolinate + NADP(+) + H2O = (2S,4S)-4-hydroxy-2,3,4,5-tetrahydrodipicolinate + NADPH + H(+)
- DapD, Tetrahydrodipicolinate N-succinyltransferase (COG2171; EC 2.3.1.117): soil367_RS11060 (WP_136549168.1, 342 aa)
  (S)-2,3,4,5-tetrahydrodipicolinate + succinyl-CoA + H2O = (S)-2-succinylamino-6-oxoheptanedioate + CoA
- AbgB, N-acetyldiaminopimelate deacetylase (COG1473; EC 3.5.1.47): soil367_RS12395 (WP_136549388.1, 400 aa)
  N-acetyl-(2S,6S)-2,6-diaminopimelate + H2O = (2S,6S)-2,6-diaminopimelate + acetate
- DapF, Diaminopimelate epimerase (COG0253; EC 5.1.1.7): soil367_RS16165 (WP_136550071.1, 301 aa)
  (2S,6S)-2,6-diaminopimelate = meso-2,6-diaminopimelate
- LysA, Diaminopimelate decarboxylase (COG0019; EC 4.1.1.20): soil367_RS00845 (WP_136545996.1, 391 aa), soil367_RS16170 (WP_136550072.1, 418 aa)
  meso-2,6-diaminopimelate + H(+) = L-lysine + CO2
- ARO8, 2-aminoadipate aminotransferase (COG1167; EC 2.6.1.39): soil367_RS05005 (WP_136547527.1, 491 aa)
  L-2-aminoadipate + 2-oxoglutarate = 2-oxoadipate + L-glutamate
- LysX, LysW-2-aminoadipate ligase (COG0189; EC 6.3.2.43): soil367_RS01265 (WP_136546149.1, 318 aa), soil367_RS04470 (WP_136547304.1, 302 aa), soil367_RS07295 (WP_136548349.1, 501 aa), soil367_RS10095 (WP_136548990.1, 334 aa)
  [amino-group carrier protein]-C-terminal-L-glutamate + L-2-aminoadipate + ATP = [amino-group carrier protein]-C-terminal-N-(1,4-dicarboxybutan-1-yl)-L-glutamine + ADP + phosphate + H(+)
- Lys2b, 2-aminoadipate reductase (COG3320; EC 1.2.1.31): soil367_RS04875 (WP_136547474.1, 509 aa)
  (1) (S)-2-amino-6-oxohexanoate + NADP(+) + H2O = L-2-aminoadipate + NADPH + 2 H(+). (2) (S)-2-amino-6-oxohexanoate + NAD(+) + H2O = L-2-aminoadipate + NADH + 2 H(+)
Not found in this genome: Saccharopine reductase (COG1748)

Pathway or system: Lysine biosynthesis.
